One subsystem of EMBL GEMs Pseudooceanicola flagellatus CGMCC 1 12644, a genome-scale metabolic model of Pseudooceanicola flagellatus CGMCC 1 12644: 3 reactions and 4 genes.
The model file names no subsystems; reactions are grouped by the subsystem or pathway that their identifiers have in BiGG, VMH, KEGG or MetaCyc, so a group may be only a fragment of its pathway.

reaction | equation | compartment | EC | gene rule | PMID
Alcohol dehydrogenase  glycerol  NADP | D-Glyceraldehyde + H+ + NADPH -> Glycerol + NADP+ | cytosol | 1.1.1.72 | WP_084350056.1 | -
Dihydroxyacetone kinase | ATP + Dihydroxyacetone -> ADP + Dihydroxyacetone phosphate + H+ | cytosol | 2.7.1.29 | WP_084350069.1 or WP_084350305.1 | -
D-Glyceraldehyde dehydrogenase | D-Glyceraldehyde + H2O + NAD+ -> (R)-Glycerate + 2 H+ + NADH | cytosol | 1.2.1.3 | WP_084350724.1 | -

Subsystem: Glycerolipid metabolism